Tryptophan metabolism in unclassified Clostridiales (metagenomic species pangenome msp_0323)
Subsystem of Gut microbiome atlas model msp_0323, a genome-scale metabolic model of unclassified Clostridiales (metagenomic species pangenome msp_0323). It holds 7 reactions.
The model file names no subsystems; reactions are grouped by the subsystem or pathway that their identifiers have in BiGG, VMH, KEGG or MetaCyc, so a group may be only a fragment of its pathway.

- H2O + Formylanthranilate <=> Formate + H+ + Anthranilate in the cytosol. N-Formylanthranilate amidohydrolase (EC 3.5.1.9), no gene assigned.
- H2O + N-Formylkynurenine <=> Formate + H+ + L-Kynurenine in the cytosol. N-Formyl-L-kynurenine amidohydrolase (EC 3.5.1.9), no gene assigned.
- H2O + 5-Hydroxy-N-formylkynurenine <=> Formate + H+ + 5-Hydroxykynurenine in the cytosol. Aryl-formylamine amidohydrolase (EC 3.5.1.9), no gene assigned.
- H2O + NAD + Indoleacetaldehyde => NADH + 2 H+ + Indoleacetate in the cytosol. Indole-3-acetaldehyde:NAD+ oxidoreductase (EC 1.2.1.3), no gene assigned.
- 2 H2O + 3-Indoleacetonitrile <=> NH3 + Indoleacetate in the cytosol. 3-Indoleacetonitrile aminohydrolase (EC 3.5.5.1), no gene assigned.
- H2O + Indole-3-acetamide => NH3 + Indoleacetate in the cytosol. Indole-3-acetamide amidohydrolase (EC 3.5.1.4), no gene assigned.
- H2O + NAD + 5-Hydroxyindoleacetaldehyde => NADH + 2 H+ + 5-Hydroxyindoleacetate in the cytosol. 5-Hydroxyindoleacetaldehyde:NAD+ oxidoreductase (EC 1.2.1.3), no gene assigned.